A KEGG organism pathway
Organism: Podospora pseudopauciseta (Eukaryotes > Fungi > Ascomycetes > Sordariomycetes)
Derived from the reference map by orthology, which does not show that the pathway is active here.
Only part of this genome's gene assignments is listed here.

## Reactions
- (Gal)1 (GlcNAc)2 (S)1 => (Gal)1 (GlcNAc)1 (S)1. G13074 + H2O <=> G01391 + N-Acetyl-D-glucosamine (R07809, EC 3.2.1.52). Catalysed by hexosaminidase: NAG1_1 (QC763_109530).
- (Gal)1 (GlcNAc)2 (S)2 => (Gal)1 (GlcNAc)1 (S)1. G13073 + H2O <=> G01391 + N-Acetyl-D-glucosamine 6-sulfate (R07810, EC 3.2.1.52). Catalysed by hexosaminidase: NAG1_1.

Name of this pathway: Glycosaminoglycan degradation - Podospora pseudopauciseta
KEGG pathway ppsp00531
Class: Metabolism > Glycan biosynthesis and metabolism
